Pathway: Cysteine and methionine metabolism - Cryptococcus depauperatus
KEGG pathway cdep00270
Organism: Cryptococcus depauperatus (Eukaryotes > Fungi > Basidiomycetes > Tremellomycetes)
Projected from a reference pathway through KEGG orthologs, so not all of it need apply to this organism.
Class: Metabolism > Amino acid metabolism

Cysteine biosynthesis, homocysteine + serine => cysteine (module M00338, complete in this genome)
1. L-Serine + L-Homocysteine => L-Cystathionine. L-Serine + L-Homocysteine <=> L-Cystathionine + H2O (R01290, EC 4.2.1.22). Catalysed by cystathionine beta-synthase: L203_104931 (91089140).
2. L-Cystathionine <=> L-Cysteine. L-Cystathionine + H2O <=> L-Cysteine + Ammonia + 2-Oxobutanoate (R01001, EC 4.4.1.1). Catalysed by cystathionine gamma-lyase: L203_105106 (91089315).

Methionine biosynthesis, aspartate => homoserine => methionine (module M00017, partly present)
1. L-Aspartate => 4-Phospho-L-aspartate. ATP + L-Aspartate <=> ADP + 4-Phospho-L-aspartate (R00480, EC 2.7.2.4). Catalysed by aspartate kinase: L203_106110 (91090318).
2. 4-Phospho-L-aspartate => L-Aspartate 4-semialdehyde. L-Aspartate 4-semialdehyde + Orthophosphate + NADP+ <=> 4-Phospho-L-aspartate + NADPH + H+ (R02291, EC 1.2.1.11). Catalysed by aspartate-semialdehyde dehydrogenase: L203_103507 (91087718).
3. L-Aspartate 4-semialdehyde <=> L-Homoserine. L-Homoserine + NAD+ <=> L-Aspartate 4-semialdehyde + NADH + H+ (R01773, EC 1.1.1.3). Catalysed by homoserine dehydrogenase: L203_104538 (91088748). Alternatively: L-Homoserine + NADP+ <=> L-Aspartate 4-semialdehyde + NADPH + H+ (R01775, EC 1.1.1.3). Catalysed by homoserine dehydrogenase: L203_104538.
4. L-Homoserine <=> O-Succinyl-L-homoserine. Succinyl-CoA + L-Homoserine <=> CoA + O-Succinyl-L-homoserine (R01777, EC 2.3.1.46). Catalysed by homoserine O-acetyltransferase/O-succinyltransferase: L203_103788 (91087998).
5. O-Succinyl-L-homoserine => L-Cystathionine. O-Succinyl-L-homoserine + L-Cysteine <=> L-Cystathionine + Succinate (R03260, EC 2.5.1.48). Catalysed by cystathionine gamma-synthase: L203_100927 (91085141).
6. From the product of step 3: L-Homoserine => O-Phospho-L-homoserine. ATP + L-Homoserine <=> ADP + O-Phospho-L-homoserine (R01771, EC 2.7.1.39). Catalysed by homoserine kinase: L203_100092 (91084308).
7. O-Phospho-L-homoserine => L-Cystathionine. Reaction R13363. No gene is listed for this step.
8. L-Cystathionine => L-Homocysteine. Reaction R01286. No gene is listed for this step.
9. L-Homocysteine => L-Methionine. 5-Methyltetrahydropteroyltri-L-glutamate + L-Homocysteine <=> Tetrahydropteroyltri-L-glutamate + L-Methionine (R04405, EC 2.1.1.14). Catalysed by 5-methyltetrahydropteroyltriglutamate--homocysteine methyltransferase: L203_102527 (91086739).

Methionine salvage pathway (module M00034, partly present)
1. L-Methionine => S-Adenosyl-L-methionine. Orthophosphate + Diphosphate + S-Adenosyl-L-methionine <=> ATP + L-Methionine + H2O (R00177, EC 2.5.1.6). Catalysed by S-adenosylmethionine synthetase: L203_100413 (91084629), L203_103675 (91087885).
2. S-Adenosyl-L-methionine => S-Adenosylmethioninamine. S-Adenosyl-L-methionine + H+ <=> S-Adenosylmethioninamine + CO2 (R00178, EC 4.1.1.50). Catalysed by S-adenosylmethionine decarboxylase: L203_103354 (91087565).
3. S-Adenosylmethioninamine => 5'-Methylthioadenosine. S-Adenosylmethioninamine + Putrescine <=> 5'-Methylthioadenosine + Spermidine (R01920, EC 2.5.1.16). Catalysed by spermidine synthase / saccharopine dehydrogenase (NADP+, L-glutamate-forming): L203_101333 (91085546).
4. 5'-Methylthioadenosine => 5-Methylthio-D-ribose. Reaction R01401. No gene is listed for this step.
5. 5-Methylthio-D-ribose => S-Methyl-5-thio-D-ribose 1-phosphate. Reaction R04143. No gene is listed for this step.
Alternative to steps 4-5: 5'-Methylthioadenosine => S-Methyl-5-thio-D-ribose 1-phosphate. 5'-Methylthioadenosine + Orthophosphate <=> Adenine + S-Methyl-5-thio-D-ribose 1-phosphate (R01402, EC 2.4.2.28). Catalysed by 5'-methylthioadenosine phosphorylase: L203_103458 (91087669).
6. S-Methyl-5-thio-D-ribose 1-phosphate <=> S-Methyl-5-thio-D-ribulose 1-phosphate (R04420, EC 5.3.1.23). Catalysed by methylthioribose-1-phosphate isomerase: L203_100075 (91084291).
7. S-Methyl-5-thio-D-ribulose 1-phosphate => 2,3-Diketo-5-methylthiopentyl-1-phosphate. S-Methyl-5-thio-D-ribulose 1-phosphate <=> 2,3-Diketo-5-methylthiopentyl-1-phosphate + H2O (R07392, EC 4.2.1.109). Catalysed by methylthioribulose-1-phosphate dehydratase: L203_105727 (91089936).
8. 2,3-Diketo-5-methylthiopentyl-1-phosphate => 2-Hydroxy-3-keto-5-methylthiopentenyl-1-phosphate. Reaction R07393. No gene is listed for this step.
9. 2-Hydroxy-3-keto-5-methylthiopentenyl-1-phosphate => 1,2-Dihydroxy-5-(methylthio)pent-1-en-3-one. Reaction R07394. No gene is listed for this step.
10. 1,2-Dihydroxy-5-(methylthio)pent-1-en-3-one => 4-Methylthio-2-oxobutanoic acid. 1,2-Dihydroxy-5-(methylthio)pent-1-en-3-one + Oxygen <=> 4-Methylthio-2-oxobutanoic acid + Formate (R07364, EC 1.13.11.54). Catalysed by 1,2-dihydroxy-3-keto-5-methylthiopentene dioxygenase: L203_101199 (91085413).
11. 4-Methylthio-2-oxobutanoic acid => L-Methionine. Reaction R07396 or R12507. No gene is listed for this step.

Further reactions
S-Adenosyl-L-homocysteine => L-Homocysteine. S-Adenosyl-L-homocysteine + H2O <=> Adenosine + L-Homocysteine (R00192, EC 3.13.2.1). Catalysed by adenosylhomocysteinase: L203_101699 (91085912).
S-Adenosyl-L-methionine => 1-Aminocyclopropane-1-carboxylate. S-Adenosyl-L-methionine <=> 1-Aminocyclopropane-1-carboxylate + 5'-Methylthioadenosine (R00179, EC 4.4.1.14). Catalysed by 1-aminocyclopropane-1-carboxylate synthase: L203_102505 (91086717).
O-Acetyl-L-serine + Hydrogen sulfide => L-Cysteine. O-Acetyl-L-serine + Hydrogen sulfide <=> L-Cysteine + Acetate (R00897, EC 2.5.1.47). Catalysed by cysteine synthase: L203_102658 (91086869), L203_105725 (91089934).
1,2-Dihydroxy-5-(methylthio)pent-1-en-3-one => 3-(Methylthio)propanoate. 1,2-Dihydroxy-5-(methylthio)pent-1-en-3-one + Oxygen <=> 3-(Methylthio)propanoate + Formate + CO (R07363, EC 1.13.11.53). Catalysed by 1,2-dihydroxy-3-keto-5-methylthiopentene dioxygenase: L203_101199.
L-Homocysteine => L-Methionine. S-Methyl-L-methionine + L-Homocysteine <=> 2 L-Methionine (R11063, EC 2.1.1.10). Catalysed by homocysteine S-methyltransferase: L203_102452 (91086664).
L-Homoserine => O-Acetyl-L-homoserine. Acetyl-CoA + L-Homoserine <=> CoA + O-Acetyl-L-homoserine (R01776, EC 2.3.1.31). Catalysed by homoserine O-acetyltransferase/O-succinyltransferase: L203_103788.
O-Acetyl-L-homoserine => L-Homocysteine. O-Acetyl-L-homoserine + Thiosulfate + Thioredoxin + H+ <=> L-Homocysteine + Sulfite + Thioredoxin disulfide + Acetate (R02026). Catalysed by cystathionine gamma-synthase: L203_100927.
O-Acetyl-L-homoserine => L-Cystathionine. O-Acetyl-L-homoserine + L-Cysteine <=> L-Cystathionine + Acetate (R03217, EC 2.5.1.48). Catalysed by cystathionine gamma-synthase: L203_100927.
O-Succinyl-L-homoserine => 2-Oxobutanoate. O-Succinyl-L-homoserine + H2O <=> 2-Oxobutanoate + Succinate + Ammonia (R00999, EC 2.5.1.48). Catalysed by cystathionine gamma-synthase: L203_100927.
2-Oxobutanoate <=> (S)-2-Aminobutanoate. (S)-2-Aminobutanoate + 2-Oxoglutarate <=> 2-Oxobutanoate + L-Glutamate (R10991, EC 2.6.1.42). Catalysed by branched-chain amino acid aminotransferase: L203_106045 (91090253).
(S)-2-Aminobutanoate => gamma-L-Glutamyl-L-2-aminobutyrate. ATP + L-Glutamate + (S)-2-Aminobutanoate <=> ADP + Orthophosphate + gamma-L-Glutamyl-L-2-aminobutyrate (R10993, EC 6.3.2.2). Catalysed by glutamate---cysteine ligase catalytic subunit: L203_106051 (91090259).
gamma-L-Glutamyl-L-2-aminobutyrate => Ophthalmate. ATP + gamma-L-Glutamyl-L-2-aminobutyrate + Glycine <=> ADP + Orthophosphate + Ophthalmate (R10994, EC 6.3.2.3). Catalysed by glutathione synthase: L203_104651 (91088861).
O-Succinyl-L-homoserine => L-Homocysteine. O-Succinyl-L-homoserine + Hydrogen sulfide <=> L-Homocysteine + Succinate (R01288, EC 2.5.1.48). Catalysed by cystathionine gamma-synthase: L203_100927.
L-Cysteine <=> Pyruvate. L-Cysteine + H2O <=> Hydrogen sulfide + Pyruvate + Ammonia (R00782, EC 4.4.1.1). Catalysed by cystathionine gamma-lyase: L203_105106.
3-Sulfino-L-alanine => 3-Sulfinylpyruvate. 3-Sulfino-L-alanine + 2-Oxoglutarate <=> 3-Sulfinylpyruvate + L-Glutamate (R02619, EC 2.6.1.1). Catalysed by aspartate aminotransferase, mitochondrial: L203_101205 (91085419), L203_104304 (91088514).
Mercaptopyruvate => Pyruvate. Mercaptopyruvate + Thioredoxin <=> Hydrogen sulfide + Pyruvate + Thioredoxin disulfide (R03105, EC 2.8.1.2). Catalysed by thiosulfate/3-mercaptopyruvate sulfurtransferase: L203_100276 (91084492).
L-Cysteine <=> Mercaptopyruvate. L-Cysteine + 2-Oxoglutarate <=> Mercaptopyruvate + Glutamate (R00896, EC 2.6.1.1). Catalysed by aspartate aminotransferase, mitochondrial: L203_101205, L203_104304.
L-Cysteate <=> 3-Sulfopyruvate. L-Cysteate + 2-Oxoglutarate <=> 3-Sulfopyruvate + L-Glutamate (R02433, EC 2.6.1.1). Catalysed by aspartate aminotransferase, mitochondrial: L203_101205, L203_104304.
L-Cystine => Thiocysteine. L-Cystine + H2O <=> Pyruvate + Ammonia + Thiocysteine (R02408, EC 4.4.1.1). Catalysed by cystathionine gamma-lyase: L203_105106.
L-Serine => Dehydroalanine. L-Serine <=> Dehydroalanine + H2O (R00590, EC 4.3.1.17). Catalysed by L-serine/L-threonine ammonia-lyase: L203_104434 (91088644).
O-Phospho-L-serine <=> 3-Phosphonooxypyruvate. O-Phospho-L-serine + 2-Oxoglutarate <=> 3-Phosphonooxypyruvate + L-Glutamate (R04173, EC 2.6.1.52). Catalysed by phosphoserine aminotransferase: L203_102381 (91086593).
3-Phosphonooxypyruvate <=> 3-Phospho-D-glycerate. 3-Phospho-D-glycerate + NAD+ <=> 3-Phosphonooxypyruvate + NADH + H+ (R01513, EC 1.1.1.95). Catalysed by D-3-phosphoglycerate dehydrogenase / 2-oxoglutarate reductase: L203_104899 (91089108).
O-Phospho-L-serine => L-Cysteine. O-Phospho-L-serine + Hydrogen sulfide <=> L-Cysteine + Orthophosphate (R07274, EC 2.5.1.47). Catalysed by cysteine synthase: L203_102658, L203_105725.
L-Methionine S-oxide => L-Methionine. L-Methionine + Thioredoxin disulfide + H2O <=> L-Methionine S-oxide + Thioredoxin (R02025, EC 1.8.4.14). Catalysed by L-methionine (R)-S-oxide reductase: L203_101575 (91085788).
(2R)-3-Sulfolactate <=> 3-Sulfopyruvate. (2R)-3-Sulfolactate + NAD+ <=> 3-Sulfopyruvate + NADH + H+ (R07136, EC 1.1.1.37). Catalysed by malate dehydrogenase: L203_101534 (91085747), L203_105157 (91089366).

Modules complete in this genome
Cysteine biosynthesis, homocysteine + serine => cysteine (M00338)
